A KEGG organism pathway
Organism: Priestia filamentosa (Prokaryotes > Bacteria > Bacilli > Priestia)
Projected from a reference pathway through KEGG orthologs, so not all of it need apply to this organism.

Genes
- BEH_17750: DNA mismatch repair protein MutS [K03555]
- BEH_12625: mannonate oxidoreductase [K07456]
- BEH_21005: endonuclease MutS2 [K07456]
- BEH_17745: DNA mismatch repair protein MutL [K03572]
- BEH_24615: restriction endonuclease [K03573]
- BEH_01930: ATP-dependent DNA helicase PcrA [K03657; EC 5.6.2.4]
- BEH_03990: ATP-dependent DNA helicase Rep [K03657; EC 5.6.2.4]
- BEH_09430: helicase [K03657; EC 5.6.2.4]
- BEH_19530: exodeoxyribonuclease VII large subunit [K03601; EC 3.1.11.6]
- BEH_19525: exodeoxyribonuclease VII small subunit [K03602; EC 3.1.11.6]
- BEH_20435: single-stranded-DNA-specific exonuclease RecJ [K07462; EC 3.1.-.-]
- BEH_23300: single-stranded DNA-binding protein [K03111]
- BEH_24045: single-stranded DNA-binding protein [K03111]
- BEH_07870: hypothetical protein [K02337; EC 2.7.7.7]
- dnaE (BEH_21195): DNA polymerase III subunit alpha [K02337; EC 2.7.7.7]
- polC (BEH_18025): PolC-type DNA polymerase III [K03763; EC 2.7.7.7]
- BEH_00010: DNA polymerase III subunit beta [K02338; EC 2.7.7.7]
- BEH_00130: DNA polymerase III subunit gamma/tau [K02343; EC 2.7.7.7]
- BEH_20180: DNA polymerase III subunit delta [K02340; EC 2.7.7.7]
- BEH_00265: DNA polymerase III subunit delta' [K02341; EC 2.7.7.7]
- BEH_05595: DNA polymerase III subunit epsilon [K02342; EC 2.7.7.7]
- ligA (BEH_01935): DNA ligase (NAD(+)) LigA [K01972; EC 6.5.1.2]

This pathway is Mismatch repair - Priestia filamentosa.
KEGG pathway beo03430
Class: Genetic Information Processing > Replication and repair

DNA mismatch repair (MMR) is a highly conserved biological pathway that plays a key role in maintaining genomic stability. MMR corrects DNA mismatches generated during DNA replication, thereby preventing mutations from becoming permanent in dividing cells. MMR also suppresses homologous recombination and was recently shown to play a role in DNA damage signaling. Defects in MMR are associated with genome-wide instability, predisposition to certain types of cancer including HNPCC, resistance to certain chemotherapeutic agents, and abnormalities in meiosis and sterility in mammalian systems. The Escherichia coli MMR pathway has been extensively studied and is well characterized. In E. coli, the mismatch-activated MutS-MutL-ATP complex licenses MutH to incise the nearest unmethylated GATC sequence. UvrD and an exonuclease generate a gap. This gap is filled by pol III and DNA ligase. The GATC sites are then methylated by Dam. Several human MMR proteins have been identified based on their homology to E. coli MMR proteins. These include human homologs of MutS and MutL. Although E. coli MutS and MutL proteins are homodimers, human MutS and MutL homologs are heterodimers. The role of hemimethylated dGATC sites as a signal for strand discrimination is not conserved from E. coli to human. Human MMR is presumed to be nick-directed in vivo, and is thought to discriminate daughter and template strands using a strand-specific nick.
